Organism: Rattus norvegicus (translated from human by orthology)

Regulation collected from pathway and interaction resources:
1. A0A0G2JSI8 regulates transcription of [this gene product] [HTRIdb; PMID 20610535]
2. A0A8I5ZMQ8 represses transcription of [this gene product] [ARACNe-GTEx, ORegAnno, PAZAR, DoRothEA confidence A; PMID 22951020]
3. Binding partners, no direction known: Ccdc22 [HINT, IntAct; PMID 23563313, 26496610, 33961781, 35271311, 37172566, 38459129]; Ccdc93 [HINT, IntAct; PMID 25355947, 26496610, 33961781, 35271311, 37172566, 38459129]; Commd3 [HINT, HuRI, IntAct; PMID 30833792, 33961781, 37172566, 38459129, 32296183]

Target: A6JVG7
Identifier: A6JVG7